A KEGG organism pathway
Organism: Methylobacterium sp. 4-46 (Prokaryotes > Bacteria > Alphaproteobacteria > Methylobacterium)
Derived from the reference map by orthology, which does not show that the pathway is active here.

## Reaction sequence 1 (genes listed for only part of it)
Step 1: L-Glutamate => 4-Aminobutanoate. Reaction R00261. No gene is listed for this step.
Step 2: 4-Aminobutanoate <=> Succinate semialdehyde. 4-Aminobutanoate + Pyruvate <=> Succinate semialdehyde + L-Alanine (R10178, EC 2.6.1.96). Catalysed by 4-aminobutyrate---pyruvate transaminase: M446_3814.
Step 3: Succinate semialdehyde => Succinate. Succinate semialdehyde + NAD+ + H2O <=> Succinate + NADH + H+ (R00713, EC 1.2.1.16). Catalysed by succinate-semialdehyde dehydrogenase / glutarate-semialdehyde dehydrogenase: M446_0786, M446_1176, M446_3846. Alternatively: Succinate semialdehyde + NADP+ + H2O <=> Succinate + NADPH + H+ (R00714, EC 1.2.1.16, 1.2.1.79). Catalysed by succinate-semialdehyde dehydrogenase / glutarate-semialdehyde dehydrogenase: M446_0786, M446_1176, M446_3846.

## Further reactions
L-Glutamate <=> Ammonia + 2-Oxoglutarate. L-Glutamate + NAD+ + H2O <=> 2-Oxoglutarate + Ammonia + NADH + H+ (R00243, EC 1.4.1.2). Catalysed by glutamate dehydrogenase: M446_3670, M446_3850.
L-Glutamate <=> Ammonia + 2-Oxoglutarate. L-Glutamate + NADP+ + H2O <=> 2-Oxoglutarate + Ammonia + NADPH + H+ (R00248, EC 1.4.1.13). Catalysed by glutamate synthase (NADPH) large chain: M446_1812; glutamate synthase (NADPH) small chain: M446_1811.
L-Glutamine + 2-Oxoglutarate => L-Glutamate. 2 L-Glutamate + NADP+ <=> L-Glutamine + 2-Oxoglutarate + NADPH + H+ (R00114, EC 1.4.1.13). Catalysed by glutamate synthase (NADPH) large chain: M446_1812; glutamate synthase (NADPH) small chain: M446_1811.
L-Glutamate => L-Glutamine. ATP + L-Glutamate + Ammonia <=> ADP + Orthophosphate + L-Glutamine (R00253, EC 6.3.1.2). Catalysed by glutamine synthetase: M446_4572, M446_6588.
L-Glutamine => Ammonia + L-Glutamate. L-Glutamine + H2O <=> L-Glutamate + Ammonia (R00256, EC 3.5.1.2, 3.5.1.38, 6.3.5.5). Catalysed by glutaminase: M446_4570; carbamoyl-phosphate synthase large subunit: M446_3399; carbamoyl-phosphate synthase small subunit: M446_3210; glutamin-(asparagin-)ase: M446_5042; phosphoribosylformylglycinamidine synthase subunit PurQ / glutaminase: M446_0421.
L-Glutamine => Carbamoyl phosphate. 2 ATP + L-Glutamine + HCO3- + H2O <=> 2 ADP + Orthophosphate + L-Glutamate + Carbamoyl phosphate (R00575, EC 6.3.5.5). Catalysed by carbamoyl-phosphate synthase large subunit: M446_3399; carbamoyl-phosphate synthase small subunit: M446_3210.
L-Glutamine => D-Glucosamine 6-phosphate. L-Glutamine + D-Fructose 6-phosphate <=> L-Glutamate + D-Glucosamine 6-phosphate (R00768, EC 2.6.1.16). Catalysed by glutamine---fructose-6-phosphate transaminase (isomerizing): M446_0495, M446_3375, M446_5508.
L-Glutamine => 5-Phosphoribosylamine. 5-Phosphoribosylamine + Diphosphate + L-Glutamate <=> L-Glutamine + 5-Phospho-alpha-D-ribose 1-diphosphate + H2O (R01072, EC 2.4.2.14). Catalysed by amidophosphoribosyltransferase: M446_2599.
(S)-1-Pyrroline-5-carboxylate <=> L-Glutamate. (S)-1-Pyrroline-5-carboxylate + NAD+ + 2 H2O <=> L-Glutamate + NADH + H+ (R00707, EC 1.2.1.88). Catalysed by RHH-type transcriptional regulator, proline utilization regulon repressor / proline dehydrogenase / delta 1-pyrroline-5-carboxylate dehydrogenase: M446_2202.
(S)-1-Pyrroline-5-carboxylate <=> L-Glutamate. (S)-1-Pyrroline-5-carboxylate + NADP+ + 2 H2O <=> L-Glutamate + NADPH + H+ (R00708, EC 1.2.1.88). Catalysed by RHH-type transcriptional regulator, proline utilization regulon repressor / proline dehydrogenase / delta 1-pyrroline-5-carboxylate dehydrogenase: M446_2202.
L-Alanine => Pyruvate. L-Alanine + Glyoxylate <=> Pyruvate + Glycine (R00369, EC 2.6.1.44). Catalysed by alanine-glyoxylate transaminase / serine-glyoxylate transaminase / serine-pyruvate transaminase: M446_3486, M446_4373, M446_6552.
L-Aspartate <=> Oxaloacetate. L-Aspartate + 2-Oxoglutarate <=> Oxaloacetate + L-Glutamate (R00355, EC 2.6.1.1). Catalysed by aspartate aminotransferase: M446_3821.
L-Aspartate => Oxaloacetate. L-Aspartate + H2O + Oxygen <=> Oxaloacetate + Ammonia + Hydrogen peroxide (R00357, EC 1.4.3.16). Catalysed by L-aspartate oxidase: M446_4590.
L-Aspartate => L-Alanine. L-Aspartate <=> L-Alanine + CO2 (R00397, EC 4.1.1.12). Catalysed by aspartate 4-decarboxylase: M446_1557.
L-Asparagine => L-Aspartate. L-Asparagine + H2O <=> L-Aspartate + Ammonia (R00485, EC 3.5.1.1, 3.5.1.38). Catalysed by L-asparaginase: M446_2302, M446_3140; glutamin-(asparagin-)ase: M446_5042.
L-Aspartate => Fumarate. L-Aspartate <=> Fumarate + Ammonia (R00490, EC 4.3.1.1). Catalysed by aspartate ammonia-lyase: M446_6431.
L-Aspartate <=> L-Asparagine. ATP + L-Aspartate + L-Glutamine + H2O <=> AMP + Diphosphate + L-Asparagine + L-Glutamate (R00578, EC 6.3.5.4). Catalysed by asparagine synthase (glutamine-hydrolysing): M446_2680.
L-Aspartate => N6-(1,2-Dicarboxyethyl)-AMP. GTP + IMP + L-Aspartate <=> GDP + Orthophosphate + N6-(1,2-Dicarboxyethyl)-AMP (R01135, EC 6.3.4.4). Catalysed by adenylosuccinate synthase: M446_6845.
N6-(1,2-Dicarboxyethyl)-AMP => Fumarate. N6-(1,2-Dicarboxyethyl)-AMP <=> Fumarate + AMP (R01083, EC 4.3.2.2). Catalysed by adenylosuccinate lyase: M446_6842.
L-Aspartate => N-Carbamoyl-L-aspartate. Carbamoyl phosphate + L-Aspartate <=> Orthophosphate + N-Carbamoyl-L-aspartate (R01397, EC 2.1.3.2). Catalysed by aspartate carbamoyltransferase catalytic subunit: M446_4349.
L-Aspartate => N-(L-Arginino)succinate. ATP + L-Citrulline + L-Aspartate <=> AMP + Diphosphate + N-(L-Arginino)succinate (R01954, EC 6.3.4.5). Catalysed by argininosuccinate synthase: M446_6124, M446_6641.
N-(L-Arginino)succinate => Fumarate. N-(L-Arginino)succinate <=> Fumarate + L-Arginine (R01086, EC 4.3.2.1). Catalysed by argininosuccinate lyase: M446_5988.

This pathway is Alanine, aspartate and glutamate metabolism - Methylobacterium sp. 4-46.
KEGG pathway met00250
Class: Metabolism > Amino acid metabolism
